Nitrogen metabolism in Stegodyphus mimosarum

Class: Energy metabolism. Proteins placed by automatic annotation (unreviewed entries).

Member: glutamate synthase (NADPH) (EC 1.4.1.13). Genes: X975_00017 (A0A087U7C3)
  2 L-glutamate + NADP(+) = L-glutamine + 2-oxoglutarate + NADPH + H(+) [RHEA:15501]
Member: glutamate synthase (NADPH) (EC 1.4.1.13); glutamate synthase (NADH) (EC 1.4.1.14). Genes: X975_00166 (A0A087SV69)
  2 L-glutamate + NADP(+) = L-glutamine + 2-oxoglutarate + NADPH + H(+) [RHEA:15501]
  2 L-glutamate + NAD(+) = L-glutamine + 2-oxoglutarate + NADH + H(+) [RHEA:13753]
